Lus10016815.g targets (part 1 of 5)
Linum usitatissimum, PlantRegMap

Method: promoter scan with the factor's binding motif, no further support

Genes with the motif in their promoter (8389):
Lus10000026.g, Lus10000046.g, Lus10000053.g, Lus10000054.g, Lus10000061.g, Lus10000093.g, Lus10000123.g, Lus10000165.g, Lus10000177.g, Lus10000182.g, Lus10000183.g, Lus10000191.g, Lus10000196.g, Lus10000210.g, Lus10000223.g, Lus10000227.g, Lus10000239.g, Lus10000250.g, Lus10000258.g, Lus10000262.g, Lus10000267.g, Lus10000268.g, Lus10000271.g, Lus10000276.g, Lus10000283.g,
Lus10000286.g, Lus10000288.g, Lus10000298.g, Lus10000299.g, Lus10000301.g, Lus10000305.g, Lus10000312.g, Lus10000315.g, Lus10000324.g, Lus10000326.g, Lus10000333.g, Lus10000337.g, Lus10000339.g, Lus10000340.g, Lus10000341.g, Lus10000342.g, Lus10000345.g, Lus10000350.g, Lus10000360.g, Lus10000361.g, Lus10000381.g, Lus10000385.g, Lus10000386.g, Lus10000387.g, Lus10000390.g,
Lus10000399.g, Lus10000405.g, Lus10000414.g, Lus10000418.g, Lus10000421.g, Lus10000432.g, Lus10000440.g, Lus10000444.g, Lus10000445.g, Lus10000462.g, Lus10000463.g, Lus10000466.g, Lus10000467.g, Lus10000469.g, Lus10000484.g, Lus10000487.g, Lus10000489.g, Lus10000495.g, Lus10000498.g, Lus10000499.g, Lus10000500.g, Lus10000510.g, Lus10000518.g, Lus10000523.g, Lus10000525.g,
Lus10000554.g, Lus10000557.g, Lus10000590.g, Lus10000594.g, Lus10000597.g, Lus10000598.g, Lus10000617.g, Lus10000625.g, Lus10000628.g, Lus10000630.g, Lus10000633.g, Lus10000636.g, Lus10000640.g, Lus10000645.g, Lus10000646.g, Lus10000655.g, Lus10000656.g, Lus10000658.g, Lus10000659.g, Lus10000663.g, Lus10000671.g, Lus10000672.g, Lus10000675.g, Lus10000679.g, Lus10000682.g,
Lus10000684.g, Lus10000691.g, Lus10000694.g, Lus10000697.g, Lus10000707.g, Lus10000718.g, Lus10000719.g, Lus10000722.g, Lus10000723.g, Lus10000724.g, Lus10000725.g, Lus10000727.g, Lus10000728.g, Lus10000734.g, Lus10000735.g, Lus10000737.g, Lus10000753.g, Lus10000755.g, Lus10000757.g, Lus10000767.g, Lus10000771.g, Lus10000773.g, Lus10000775.g, Lus10000777.g, Lus10000788.g,
Lus10000789.g, Lus10000797.g, Lus10000813.g, Lus10000819.g, Lus10000822.g, Lus10000826.g, Lus10000827.g, Lus10000829.g, Lus10000852.g, Lus10000853.g, Lus10000856.g, Lus10000858.g, Lus10000859.g, Lus10000860.g, Lus10000863.g, Lus10000864.g, Lus10000872.g, Lus10000876.g, Lus10000881.g, Lus10000883.g, Lus10000891.g, Lus10000893.g, Lus10000895.g, Lus10000896.g, Lus10000909.g,
Lus10000924.g, Lus10000927.g, Lus10000929.g, Lus10000933.g, Lus10000937.g, Lus10000940.g, Lus10000946.g, Lus10000953.g, Lus10000955.g, Lus10000959.g, Lus10000962.g, Lus10000963.g, Lus10000964.g, Lus10000967.g, Lus10000969.g, Lus10000970.g, Lus10000971.g, Lus10000972.g, Lus10000973.g, Lus10000978.g, Lus10000985.g, Lus10000987.g, Lus10000988.g, Lus10000996.g, Lus10000998.g,
Lus10001002.g, Lus10001004.g, Lus10001025.g, Lus10001032.g, Lus10001041.g, Lus10001042.g, Lus10001047.g, Lus10001048.g, Lus10001060.g, Lus10001073.g, Lus10001074.g, Lus10001081.g, Lus10001082.g, Lus10001084.g, Lus10001096.g, Lus10001101.g, Lus10001102.g, Lus10001111.g, Lus10001112.g, Lus10001120.g, Lus10001125.g, Lus10001142.g, Lus10001162.g, Lus10001174.g, Lus10001178.g,
Lus10001195.g, Lus10001215.g, Lus10001218.g, Lus10001221.g, Lus10001226.g, Lus10001236.g, Lus10001247.g, Lus10001251.g, Lus10001264.g, Lus10001266.g, Lus10001268.g, Lus10001269.g, Lus10001271.g, Lus10001278.g, Lus10001288.g, Lus10001289.g, Lus10001291.g, Lus10001299.g, Lus10001311.g, Lus10001312.g, Lus10001314.g, Lus10001318.g, Lus10001320.g, Lus10001333.g, Lus10001338.g,
Lus10001346.g, Lus10001351.g, Lus10001359.g, Lus10001360.g, Lus10001368.g, Lus10001393.g, Lus10001404.g, Lus10001412.g, Lus10001414.g, Lus10001429.g, Lus10001439.g, Lus10001441.g, Lus10001444.g, Lus10001457.g, Lus10001461.g, Lus10001462.g, Lus10001466.g, Lus10001467.g, Lus10001499.g, Lus10001500.g, Lus10001502.g, Lus10001516.g, Lus10001517.g, Lus10001523.g, Lus10001532.g,
Lus10001533.g, Lus10001539.g, Lus10001540.g, Lus10001542.g, Lus10001545.g, Lus10001552.g, Lus10001563.g, Lus10001571.g, Lus10001572.g, Lus10001579.g, Lus10001581.g, Lus10001588.g, Lus10001589.g, Lus10001593.g, Lus10001610.g, Lus10001617.g, Lus10001619.g, Lus10001620.g, Lus10001621.g, Lus10001624.g, Lus10001627.g, Lus10001628.g, Lus10001633.g, Lus10001639.g, Lus10001641.g,
Lus10001642.g, Lus10001644.g, Lus10001656.g, Lus10001657.g, Lus10001662.g, Lus10001663.g, Lus10001670.g, Lus10001671.g, Lus10001672.g, Lus10001674.g, Lus10001682.g, Lus10001685.g, Lus10001688.g, Lus10001700.g, Lus10001711.g, Lus10001713.g, Lus10001714.g, Lus10001722.g, Lus10001725.g, Lus10001735.g, Lus10001736.g, Lus10001748.g, Lus10001752.g, Lus10001760.g, Lus10001761.g,
Lus10001762.g, Lus10001763.g, Lus10001781.g, Lus10001784.g, Lus10001786.g, Lus10001795.g, Lus10001797.g, Lus10001806.g, Lus10001818.g, Lus10001823.g, Lus10001828.g, Lus10001829.g, Lus10001834.g, Lus10001835.g, Lus10001838.g, Lus10001846.g, Lus10001847.g, Lus10001848.g, Lus10001862.g, Lus10001864.g, Lus10001870.g, Lus10001871.g, Lus10001881.g, Lus10001886.g, Lus10001894.g,
Lus10001900.g, Lus10001909.g, Lus10001926.g, Lus10001931.g, Lus10001934.g, Lus10001944.g, Lus10001949.g, Lus10001956.g, Lus10001969.g, Lus10001970.g, Lus10001973.g, Lus10001977.g, Lus10001979.g, Lus10001981.g, Lus10001985.g, Lus10001988.g, Lus10002012.g, Lus10002013.g, Lus10002023.g, Lus10002024.g, Lus10002025.g, Lus10002027.g, Lus10002033.g, Lus10002037.g, Lus10002038.g,
Lus10002067.g, Lus10002069.g, Lus10002087.g, Lus10002094.g, Lus10002100.g, Lus10002103.g, Lus10002106.g, Lus10002123.g, Lus10002134.g, Lus10002139.g, Lus10002142.g, Lus10002149.g, Lus10002159.g, Lus10002160.g, Lus10002171.g, Lus10002182.g, Lus10002183.g, Lus10002192.g, Lus10002195.g, Lus10002208.g, Lus10002210.g, Lus10002212.g, Lus10002213.g, Lus10002221.g, Lus10002241.g,
Lus10002246.g, Lus10002255.g, Lus10002266.g, Lus10002267.g, Lus10002281.g, Lus10002285.g, Lus10002291.g, Lus10002298.g, Lus10002306.g, Lus10002313.g, Lus10002315.g, Lus10002320.g, Lus10002321.g, Lus10002322.g, Lus10002323.g, Lus10002332.g, Lus10002334.g, Lus10002335.g, Lus10002338.g, Lus10002340.g, Lus10002341.g, Lus10002345.g, Lus10002346.g, Lus10002347.g, Lus10002353.g,
Lus10002355.g, Lus10002383.g, Lus10002384.g, Lus10002385.g, Lus10002407.g, Lus10002418.g, Lus10002438.g, Lus10002440.g, Lus10002454.g, Lus10002456.g, Lus10002464.g, Lus10002465.g, Lus10002477.g, Lus10002480.g, Lus10002481.g, Lus10002489.g, Lus10002509.g, Lus10002530.g, Lus10002533.g, Lus10002534.g, Lus10002549.g, Lus10002560.g, Lus10002562.g, Lus10002563.g, Lus10002577.g,
Lus10002578.g, Lus10002581.g, Lus10002586.g, Lus10002594.g, Lus10002597.g, Lus10002599.g, Lus10002605.g, Lus10002611.g, Lus10002612.g, Lus10002614.g, Lus10002621.g, Lus10002625.g, Lus10002626.g, Lus10002628.g, Lus10002644.g, Lus10002645.g, Lus10002654.g, Lus10002657.g, Lus10002662.g, Lus10002664.g, Lus10002665.g, Lus10002672.g, Lus10002676.g, Lus10002677.g, Lus10002678.g,
Lus10002679.g, Lus10002685.g, Lus10002690.g, Lus10002694.g, Lus10002698.g, Lus10002710.g, Lus10002715.g, Lus10002716.g, Lus10002719.g, Lus10002720.g, Lus10002723.g, Lus10002724.g, Lus10002739.g, Lus10002740.g, Lus10002743.g, Lus10002752.g, Lus10002756.g, Lus10002764.g, Lus10002767.g, Lus10002769.g, Lus10002770.g, Lus10002771.g, Lus10002772.g, Lus10002773.g, Lus10002778.g,
Lus10002787.g, Lus10002789.g, Lus10002794.g, Lus10002810.g, Lus10002811.g, Lus10002812.g, Lus10002815.g, Lus10002822.g, Lus10002823.g, Lus10002827.g, Lus10002828.g, Lus10002829.g, Lus10002836.g, Lus10002839.g, Lus10002848.g, Lus10002849.g, Lus10002850.g, Lus10002853.g, Lus10002856.g, Lus10002858.g, Lus10002861.g, Lus10002862.g, Lus10002872.g, Lus10002876.g, Lus10002880.g,
Lus10002887.g, Lus10002895.g, Lus10002897.g, Lus10002901.g, Lus10002914.g, Lus10002920.g, Lus10002921.g, Lus10002923.g, Lus10002926.g, Lus10002927.g, Lus10002939.g, Lus10002941.g, Lus10002946.g, Lus10002947.g, Lus10002953.g, Lus10002955.g, Lus10002960.g, Lus10002963.g, Lus10002968.g, Lus10002982.g, Lus10002990.g, Lus10002997.g, Lus10003003.g, Lus10003006.g, Lus10003009.g,
Lus10003020.g, Lus10003031.g, Lus10003032.g, Lus10003037.g, Lus10003048.g, Lus10003050.g, Lus10003051.g, Lus10003053.g, Lus10003057.g, Lus10003065.g, Lus10003072.g, Lus10003073.g, Lus10003085.g, Lus10003087.g, Lus10003093.g, Lus10003097.g, Lus10003098.g, Lus10003100.g, Lus10003111.g, Lus10003120.g, Lus10003131.g, Lus10003141.g, Lus10003146.g, Lus10003150.g, Lus10003152.g,
Lus10003154.g, Lus10003158.g, Lus10003159.g, Lus10003160.g, Lus10003164.g, Lus10003165.g, Lus10003173.g, Lus10003189.g, Lus10003193.g, Lus10003196.g, Lus10003203.g, Lus10003206.g, Lus10003219.g, Lus10003220.g, Lus10003229.g, Lus10003230.g, Lus10003237.g, Lus10003241.g, Lus10003243.g, Lus10003245.g, Lus10003246.g, Lus10003247.g, Lus10003257.g, Lus10003259.g, Lus10003266.g,
Lus10003271.g, Lus10003284.g, Lus10003293.g, Lus10003309.g, Lus10003312.g, Lus10003317.g, Lus10003327.g, Lus10003344.g, Lus10003349.g, Lus10003378.g, Lus10003379.g, Lus10003386.g, Lus10003388.g, Lus10003417.g, Lus10003439.g, Lus10003444.g, Lus10003445.g, Lus10003458.g, Lus10003460.g, Lus10003461.g, Lus10003477.g, Lus10003480.g, Lus10003481.g, Lus10003482.g, Lus10003485.g,
Lus10003490.g, Lus10003504.g, Lus10003512.g, Lus10003513.g, Lus10003516.g, Lus10003519.g, Lus10003524.g, Lus10003525.g, Lus10003536.g, Lus10003539.g, Lus10003540.g, Lus10003541.g, Lus10003554.g, Lus10003562.g, Lus10003568.g, Lus10003582.g, Lus10003583.g, Lus10003586.g, Lus10003589.g, Lus10003592.g, Lus10003607.g, Lus10003617.g, Lus10003622.g, Lus10003624.g, Lus10003648.g,
Lus10003661.g, Lus10003666.g, Lus10003670.g, Lus10003673.g, Lus10003675.g, Lus10003687.g, Lus10003689.g, Lus10003691.g, Lus10003692.g, Lus10003694.g, Lus10003696.g, Lus10003704.g, Lus10003706.g, Lus10003709.g, Lus10003736.g, Lus10003742.g, Lus10003744.g, Lus10003763.g, Lus10003779.g, Lus10003787.g, Lus10003788.g, Lus10003807.g, Lus10003808.g, Lus10003811.g, Lus10003815.g,
Lus10003820.g, Lus10003826.g, Lus10003837.g, Lus10003852.g, Lus10003856.g, Lus10003861.g, Lus10003866.g, Lus10003885.g, Lus10003898.g, Lus10003901.g, Lus10003904.g, Lus10003906.g, Lus10003913.g, Lus10003917.g, Lus10003918.g, Lus10003921.g, Lus10003923.g, Lus10003931.g, Lus10003933.g, Lus10003934.g, Lus10003935.g, Lus10003938.g, Lus10003940.g, Lus10003942.g, Lus10003943.g,
Lus10003948.g, Lus10003953.g, Lus10003958.g, Lus10003959.g, Lus10003960.g, Lus10003971.g, Lus10003977.g, Lus10003981.g, Lus10003990.g, Lus10004000.g, Lus10004001.g, Lus10004011.g, Lus10004021.g, Lus10004022.g, Lus10004029.g, Lus10004030.g, Lus10004034.g, Lus10004035.g, Lus10004040.g, Lus10004041.g, Lus10004045.g, Lus10004048.g, Lus10004054.g, Lus10004055.g, Lus10004068.g,
Lus10004070.g, Lus10004071.g, Lus10004077.g, Lus10004079.g, Lus10004088.g, Lus10004098.g, Lus10004099.g, Lus10004102.g, Lus10004106.g, Lus10004113.g, Lus10004121.g, Lus10004124.g, Lus10004130.g, Lus10004131.g, Lus10004133.g, Lus10004138.g, Lus10004145.g, Lus10004146.g, Lus10004158.g, Lus10004159.g, Lus10004171.g, Lus10004172.g, Lus10004176.g, Lus10004179.g, Lus10004183.g,
Lus10004187.g, Lus10004190.g, Lus10004193.g, Lus10004195.g, Lus10004201.g, Lus10004204.g, Lus10004207.g, Lus10004212.g, Lus10004216.g, Lus10004218.g, Lus10004221.g, Lus10004225.g, Lus10004226.g, Lus10004228.g, Lus10004241.g, Lus10004244.g, Lus10004245.g, Lus10004248.g, Lus10004249.g, Lus10004256.g, Lus10004260.g, Lus10004266.g, Lus10004269.g, Lus10004270.g, Lus10004276.g,
Lus10004278.g, Lus10004286.g, Lus10004312.g, Lus10004320.g, Lus10004325.g, Lus10004330.g, Lus10004336.g, Lus10004340.g, Lus10004346.g, Lus10004350.g, Lus10004357.g, Lus10004378.g, Lus10004396.g, Lus10004400.g, Lus10004401.g, Lus10004403.g, Lus10004405.g, Lus10004442.g, Lus10004451.g, Lus10004463.g, Lus10004464.g, Lus10004466.g, Lus10004472.g, Lus10004474.g, Lus10004477.g,
Lus10004482.g, Lus10004483.g, Lus10004489.g, Lus10004501.g, Lus10004503.g, Lus10004507.g, Lus10004533.g, Lus10004535.g, Lus10004537.g, Lus10004538.g, Lus10004539.g, Lus10004547.g, Lus10004549.g, Lus10004553.g, Lus10004572.g, Lus10004574.g, Lus10004577.g, Lus10004580.g, Lus10004581.g, Lus10004592.g, Lus10004594.g, Lus10004599.g, Lus10004604.g, Lus10004607.g, Lus10004610.g,
Lus10004612.g, Lus10004615.g, Lus10004619.g, Lus10004620.g, Lus10004621.g, Lus10004622.g, Lus10004624.g, Lus10004626.g, Lus10004631.g, Lus10004641.g, Lus10004642.g, Lus10004643.g, Lus10004648.g, Lus10004654.g, Lus10004660.g, Lus10004687.g, Lus10004690.g, Lus10004693.g, Lus10004694.g, Lus10004701.g, Lus10004703.g, Lus10004705.g, Lus10004708.g, Lus10004716.g, Lus10004729.g,
Lus10004731.g, Lus10004736.g, Lus10004740.g, Lus10004743.g, Lus10004744.g, Lus10004747.g, Lus10004749.g, Lus10004750.g, Lus10004751.g, Lus10004762.g, Lus10004763.g, Lus10004764.g, Lus10004766.g, Lus10004768.g, Lus10004777.g, Lus10004796.g, Lus10004804.g, Lus10004807.g, Lus10004814.g, Lus10004860.g, Lus10004861.g, Lus10004866.g, Lus10004867.g, Lus10004869.g, Lus10004873.g,
Lus10004874.g, Lus10004879.g, Lus10004889.g, Lus10004890.g, Lus10004917.g, Lus10004919.g, Lus10004922.g, Lus10004928.g, Lus10004931.g, Lus10004932.g, Lus10004933.g, Lus10004934.g, Lus10004945.g, Lus10004959.g, Lus10004963.g, Lus10004965.g, Lus10004966.g, Lus10004973.g, Lus10004974.g, Lus10004977.g, Lus10004981.g, Lus10004987.g, Lus10005010.g, Lus10005011.g, Lus10005014.g,
Lus10005018.g, Lus10005033.g, Lus10005037.g, Lus10005038.g, Lus10005039.g, Lus10005046.g, Lus10005048.g, Lus10005055.g, Lus10005056.g, Lus10005065.g, Lus10005066.g, Lus10005069.g, Lus10005071.g, Lus10005072.g, Lus10005077.g, Lus10005078.g, Lus10005088.g, Lus10005094.g, Lus10005104.g, Lus10005107.g, Lus10005110.g, Lus10005112.g, Lus10005114.g, Lus10005116.g, Lus10005118.g,
Lus10005124.g, Lus10005128.g, Lus10005143.g, Lus10005152.g, Lus10005154.g, Lus10005157.g, Lus10005165.g, Lus10005166.g, Lus10005168.g, Lus10005169.g, Lus10005171.g, Lus10005175.g, Lus10005185.g, Lus10005187.g, Lus10005189.g, Lus10005195.g, Lus10005198.g, Lus10005199.g, Lus10005207.g, Lus10005210.g, Lus10005211.g, Lus10005212.g, Lus10005226.g, Lus10005228.g, Lus10005231.g,
Lus10005242.g, Lus10005253.g, Lus10005258.g, Lus10005259.g, Lus10005274.g, Lus10005276.g, Lus10005278.g, Lus10005279.g, Lus10005289.g, Lus10005290.g, Lus10005295.g, Lus10005296.g, Lus10005297.g, Lus10005316.g, Lus10005333.g, Lus10005334.g, Lus10005335.g, Lus10005339.g, Lus10005342.g, Lus10005344.g, Lus10005351.g, Lus10005352.g, Lus10005356.g, Lus10005357.g, Lus10005362.g,
Lus10005363.g, Lus10005364.g, Lus10005365.g, Lus10005366.g, Lus10005369.g, Lus10005377.g, Lus10005379.g, Lus10005384.g, Lus10005394.g, Lus10005400.g, Lus10005403.g, Lus10005404.g, Lus10005408.g, Lus10005411.g, Lus10005416.g, Lus10005419.g, Lus10005421.g, Lus10005427.g, Lus10005429.g, Lus10005430.g, Lus10005434.g, Lus10005435.g, Lus10005436.g, Lus10005444.g, Lus10005450.g,
Lus10005451.g, Lus10005456.g, Lus10005460.g, Lus10005462.g, Lus10005464.g, Lus10005487.g, Lus10005488.g, Lus10005489.g, Lus10005491.g, Lus10005497.g, Lus10005498.g, Lus10005501.g, Lus10005508.g, Lus10005519.g, Lus10005520.g, Lus10005526.g, Lus10005531.g, Lus10005537.g, Lus10005538.g, Lus10005542.g, Lus10005544.g, Lus10005554.g, Lus10005555.g, Lus10005556.g, Lus10005561.g,
Lus10005563.g, Lus10005568.g, Lus10005572.g, Lus10005575.g, Lus10005579.g, Lus10005586.g, Lus10005587.g, Lus10005591.g, Lus10005593.g, Lus10005597.g, Lus10005618.g, Lus10005628.g, Lus10005629.g, Lus10005636.g, Lus10005641.g, Lus10005645.g, Lus10005646.g, Lus10005649.g, Lus10005653.g, Lus10005654.g, Lus10005664.g, Lus10005667.g, Lus10005671.g, Lus10005676.g, Lus10005678.g,
Lus10005683.g, Lus10005690.g, Lus10005691.g, Lus10005692.g, Lus10005700.g, Lus10005701.g, Lus10005702.g, Lus10005703.g, Lus10005704.g, Lus10005707.g, Lus10005715.g, Lus10005719.g, Lus10005720.g, Lus10005724.g, Lus10005739.g, Lus10005742.g, Lus10005743.g, Lus10005754.g, Lus10005755.g, Lus10005764.g, Lus10005766.g, Lus10005768.g, Lus10005778.g, Lus10005798.g, Lus10005800.g,
Lus10005801.g, Lus10005809.g, Lus10005816.g, Lus10005817.g, Lus10005818.g, Lus10005821.g, Lus10005848.g, Lus10005853.g, Lus10005875.g, Lus10005880.g, Lus10005894.g, Lus10005900.g, Lus10005902.g, Lus10005904.g, Lus10005911.g, Lus10005912.g, Lus10005915.g, Lus10005920.g, Lus10005938.g, Lus10005952.g, Lus10005954.g, Lus10005966.g, Lus10005967.g, Lus10005980.g, Lus10005985.g,
Lus10005989.g, Lus10005990.g, Lus10005991.g, Lus10005994.g, Lus10005996.g, Lus10005999.g, Lus10006002.g, Lus10006004.g, Lus10006007.g, Lus10006017.g, Lus10006019.g, Lus10006024.g, Lus10006028.g, Lus10006043.g, Lus10006047.g, Lus10006049.g, Lus10006050.g, Lus10006054.g, Lus10006058.g, Lus10006059.g, Lus10006066.g, Lus10006067.g, Lus10006069.g, Lus10006076.g, Lus10006083.g,
Lus10006089.g, Lus10006091.g, Lus10006095.g, Lus10006101.g, Lus10006107.g, Lus10006109.g, Lus10006110.g, Lus10006111.g, Lus10006131.g, Lus10006147.g, Lus10006162.g, Lus10006169.g, Lus10006172.g, Lus10006173.g, Lus10006176.g, Lus10006177.g, Lus10006182.g, Lus10006186.g, Lus10006188.g, Lus10006191.g, Lus10006195.g, Lus10006205.g, Lus10006209.g, Lus10006224.g, Lus10006225.g,
Lus10006227.g, Lus10006229.g, Lus10006233.g, Lus10006236.g, Lus10006237.g, Lus10006238.g, Lus10006239.g, Lus10006251.g, Lus10006271.g, Lus10006278.g, Lus10006279.g, Lus10006288.g, Lus10006295.g, Lus10006297.g, Lus10006304.g, Lus10006312.g, Lus10006313.g, Lus10006314.g, Lus10006321.g, Lus10006332.g, Lus10006334.g, Lus10006344.g, Lus10006345.g, Lus10006347.g, Lus10006354.g,
Lus10006358.g, Lus10006361.g, Lus10006365.g, Lus10006367.g, Lus10006377.g, Lus10006381.g, Lus10006384.g, Lus10006385.g, Lus10006391.g, Lus10006392.g, Lus10006403.g, Lus10006404.g, Lus10006413.g, Lus10006416.g, Lus10006425.g, Lus10006428.g, Lus10006432.g, Lus10006434.g, Lus10006436.g, Lus10006439.g, Lus10006443.g, Lus10006450.g, Lus10006453.g, Lus10006455.g, Lus10006466.g,
Lus10006467.g, Lus10006468.g, Lus10006469.g, Lus10006470.g, Lus10006473.g, Lus10006484.g, Lus10006485.g, Lus10006500.g, Lus10006504.g, Lus10006506.g, Lus10006507.g, Lus10006508.g, Lus10006509.g, Lus10006510.g, Lus10006512.g, Lus10006514.g, Lus10006527.g, Lus10006528.g, Lus10006550.g, Lus10006551.g, Lus10006560.g, Lus10006564.g, Lus10006570.g, Lus10006572.g, Lus10006577.g,
Lus10006580.g, Lus10006587.g, Lus10006610.g, Lus10006611.g, Lus10006616.g, Lus10006618.g, Lus10006627.g, Lus10006637.g, Lus10006639.g, Lus10006643.g, Lus10006651.g, Lus10006652.g, Lus10006653.g, Lus10006655.g, Lus10006660.g, Lus10006670.g, Lus10006672.g, Lus10006674.g, Lus10006676.g, Lus10006679.g, Lus10006680.g, Lus10006681.g, Lus10006682.g, Lus10006683.g, Lus10006684.g,
Lus10006685.g, Lus10006688.g, Lus10006694.g, Lus10006720.g, Lus10006721.g, Lus10006728.g, Lus10006733.g, Lus10006738.g, Lus10006739.g, Lus10006766.g, Lus10006769.g, Lus10006771.g, Lus10006775.g, Lus10006785.g, Lus10006786.g, Lus10006788.g, Lus10006791.g, Lus10006796.g, Lus10006798.g, Lus10006800.g, Lus10006801.g, Lus10006804.g, Lus10006817.g, Lus10006821.g, Lus10006823.g,
Lus10006826.g, Lus10006829.g, Lus10006830.g, Lus10006831.g, Lus10006844.g, Lus10006847.g, Lus10006854.g, Lus10006864.g, Lus10006865.g, Lus10006871.g, Lus10006874.g, Lus10006881.g, Lus10006888.g, Lus10006912.g, Lus10006916.g, Lus10006925.g, Lus10006927.g, Lus10006929.g, Lus10006932.g, Lus10006935.g, Lus10006953.g, Lus10006954.g, Lus10006958.g, Lus10006962.g, Lus10006964.g,
Lus10006968.g, Lus10006974.g, Lus10006975.g, Lus10006982.g, Lus10006991.g, Lus10006992.g, Lus10006995.g, Lus10006996.g, Lus10007007.g, Lus10007014.g, Lus10007018.g, Lus10007024.g, Lus10007025.g, Lus10007026.g, Lus10007028.g, Lus10007032.g, Lus10007064.g, Lus10007065.g, Lus10007076.g, Lus10007079.g, Lus10007083.g, Lus10007085.g, Lus10007086.g, Lus10007087.g, Lus10007092.g,
Lus10007101.g, Lus10007105.g, Lus10007124.g, Lus10007128.g, Lus10007132.g, Lus10007137.g, Lus10007147.g, Lus10007159.g, Lus10007162.g, Lus10007164.g, Lus10007166.g, Lus10007167.g, Lus10007177.g, Lus10007180.g, Lus10007184.g, Lus10007185.g, Lus10007186.g, Lus10007189.g, Lus10007200.g, Lus10007205.g, Lus10007206.g, Lus10007211.g, Lus10007214.g, Lus10007218.g, Lus10007220.g,
Lus10007226.g, Lus10007232.g, Lus10007244.g, Lus10007272.g, Lus10007273.g, Lus10007274.g, Lus10007275.g, Lus10007279.g, Lus10007280.g, Lus10007282.g, Lus10007284.g, Lus10007291.g, Lus10007293.g, Lus10007298.g, Lus10007299.g, Lus10007302.g, Lus10007303.g, Lus10007305.g, Lus10007309.g, Lus10007314.g, Lus10007316.g, Lus10007317.g, Lus10007319.g, Lus10007322.g, Lus10007326.g,
Lus10007327.g, Lus10007329.g, Lus10007330.g, Lus10007338.g, Lus10007341.g, Lus10007342.g, Lus10007345.g, Lus10007353.g, Lus10007361.g, Lus10007364.g, Lus10007366.g, Lus10007378.g, Lus10007381.g, Lus10007391.g, Lus10007409.g, Lus10007412.g, Lus10007422.g, Lus10007425.g, Lus10007445.g, Lus10007459.g, Lus10007460.g, Lus10007461.g, Lus10007465.g, Lus10007468.g, Lus10007470.g,
Lus10007481.g, Lus10007484.g, Lus10007485.g, Lus10007488.g, Lus10007490.g, Lus10007492.g, Lus10007494.g, Lus10007496.g, Lus10007497.g, Lus10007512.g, Lus10007514.g, Lus10007516.g, Lus10007518.g, Lus10007519.g, Lus10007522.g, Lus10007523.g, Lus10007529.g, Lus10007530.g, Lus10007555.g, Lus10007570.g, Lus10007578.g, Lus10007580.g, Lus10007581.g, Lus10007588.g, Lus10007601.g,
Lus10007602.g, Lus10007603.g, Lus10007606.g, Lus10007608.g, Lus10007613.g, Lus10007614.g, Lus10007615.g, Lus10007616.g, Lus10007620.g, Lus10007628.g, Lus10007642.g, Lus10007647.g, Lus10007649.g, Lus10007652.g, Lus10007656.g, Lus10007659.g, Lus10007662.g, Lus10007679.g, Lus10007689.g, Lus10007692.g, Lus10007700.g, Lus10007702.g, Lus10007709.g, Lus10007716.g, Lus10007719.g,
Lus10007720.g, Lus10007735.g, Lus10007742.g, Lus10007743.g, Lus10007744.g, Lus10007745.g, Lus10007746.g, Lus10007748.g, Lus10007753.g, Lus10007754.g, Lus10007755.g, Lus10007757.g, Lus10007760.g, Lus10007761.g, Lus10007764.g, Lus10007771.g, Lus10007775.g, Lus10007780.g, Lus10007781.g, Lus10007794.g, Lus10007798.g, Lus10007801.g, Lus10007804.g, Lus10007805.g, Lus10007806.g,
Lus10007838.g, Lus10007839.g, Lus10007840.g, Lus10007850.g, Lus10007854.g, Lus10007858.g, Lus10007859.g, Lus10007860.g, Lus10007863.g, Lus10007865.g, Lus10007867.g, Lus10007876.g, Lus10007879.g, Lus10007883.g, Lus10007885.g, Lus10007889.g, Lus10007897.g, Lus10007901.g, Lus10007904.g, Lus10007907.g, Lus10007913.g, Lus10007918.g, Lus10007922.g, Lus10007923.g, Lus10007930.g,
Lus10007938.g, Lus10007940.g, Lus10007941.g, Lus10007949.g, Lus10007954.g, Lus10007963.g, Lus10007966.g, Lus10007967.g, Lus10007971.g, Lus10007972.g, Lus10007973.g, Lus10007975.g, Lus10007976.g, Lus10007982.g, Lus10007985.g, Lus10007989.g, Lus10007995.g, Lus10008000.g, Lus10008007.g, Lus10008048.g, Lus10008061.g, Lus10008076.g, Lus10008080.g, Lus10008085.g, Lus10008094.g,
Lus10008096.g, Lus10008098.g, Lus10008101.g, Lus10008111.g, Lus10008112.g, Lus10008113.g, Lus10008114.g, Lus10008116.g, Lus10008118.g, Lus10008126.g, Lus10008128.g, Lus10008158.g, Lus10008160.g, Lus10008161.g, Lus10008165.g, Lus10008169.g, Lus10008170.g, Lus10008177.g, Lus10008185.g, Lus10008186.g, Lus10008187.g, Lus10008189.g, Lus10008196.g, Lus10008216.g, Lus10008219.g,
Lus10008222.g, Lus10008242.g, Lus10008249.g, Lus10008255.g, Lus10008257.g, Lus10008259.g, Lus10008267.g, Lus10008270.g, Lus10008274.g, Lus10008276.g, Lus10008278.g, Lus10008279.g, Lus10008302.g, Lus10008303.g, Lus10008305.g, Lus10008311.g, Lus10008316.g, Lus10008325.g, Lus10008339.g, Lus10008345.g, Lus10008354.g, Lus10008356.g, Lus10008357.g, Lus10008358.g, Lus10008380.g,
Lus10008383.g, Lus10008390.g, Lus10008395.g, Lus10008400.g, Lus10008401.g, Lus10008407.g, Lus10008408.g, Lus10008417.g, Lus10008418.g, Lus10008420.g, Lus10008430.g, Lus10008436.g, Lus10008437.g, Lus10008452.g, Lus10008457.g, Lus10008462.g, Lus10008482.g, Lus10008484.g, Lus10008488.g, Lus10008502.g, Lus10008504.g, Lus10008505.g, Lus10008511.g, Lus10008515.g, Lus10008517.g,
Lus10008521.g, Lus10008524.g, Lus10008542.g, Lus10008546.g, Lus10008554.g, Lus10008556.g, Lus10008565.g, Lus10008574.g, Lus10008585.g, Lus10008590.g, Lus10008595.g, Lus10008597.g, Lus10008617.g, Lus10008630.g, Lus10008631.g, Lus10008633.g, Lus10008637.g, Lus10008638.g, Lus10008640.g, Lus10008651.g, Lus10008660.g, Lus10008676.g, Lus10008688.g, Lus10008693.g, Lus10008702.g,
Lus10008719.g, Lus10008720.g, Lus10008724.g, Lus10008739.g, Lus10008741.g, Lus10008764.g, Lus10008767.g, Lus10008793.g, Lus10008796.g, Lus10008801.g, Lus10008803.g, Lus10008810.g, Lus10008819.g, Lus10008820.g, Lus10008821.g, Lus10008829.g, Lus10008841.g, Lus10008842.g, Lus10008845.g, Lus10008847.g, Lus10008848.g, Lus10008862.g, Lus10008863.g, Lus10008870.g, Lus10008871.g,
Lus10008875.g, Lus10008879.g, Lus10008902.g, Lus10008906.g, Lus10008907.g, Lus10008930.g, Lus10008931.g, Lus10008932.g, Lus10008935.g, Lus10008937.g, Lus10008940.g, Lus10008948.g, Lus10008950.g, Lus10008951.g, Lus10008954.g, Lus10008964.g, Lus10008980.g, Lus10008981.g, Lus10008984.g, Lus10008985.g, Lus10008988.g, Lus10008993.g, Lus10009007.g, Lus10009008.g, Lus10009014.g,
Lus10009022.g, Lus10009024.g, Lus10009033.g, Lus10009037.g, Lus10009038.g, Lus10009039.g, Lus10009041.g, Lus10009047.g, Lus10009048.g, Lus10009050.g, Lus10009054.g, Lus10009056.g, Lus10009058.g, Lus10009065.g, Lus10009068.g, Lus10009069.g, Lus10009076.g, Lus10009080.g, Lus10009084.g, Lus10009085.g, Lus10009089.g, Lus10009093.g, Lus10009099.g, Lus10009112.g, Lus10009115.g,
Lus10009132.g, Lus10009133.g, Lus10009134.g, Lus10009135.g, Lus10009137.g, Lus10009139.g, Lus10009147.g, Lus10009149.g, Lus10009165.g, Lus10009168.g, Lus10009169.g, Lus10009172.g, Lus10009180.g, Lus10009181.g, Lus10009182.g, Lus10009194.g, Lus10009198.g, Lus10009213.g, Lus10009217.g, Lus10009227.g, Lus10009233.g, Lus10009235.g, Lus10009238.g, Lus10009240.g, Lus10009244.g
